One subsystem of EMBL GEMs Ilumatobacter coccineus YM16 304, a genome-scale metabolic model of Ilumatobacter coccineus YM16 304: 4 reactions and 6 genes.
The model file names no subsystems; reactions are grouped by the subsystem or pathway that their identifiers have in BiGG, VMH, KEGG or MetaCyc, so a group may be only a fragment of its pathway.

reaction | equation | compartment | EC | gene rule | PMID
Alanine racemase | L-Alanine <=> D-Alanine | cytosol | 5.1.1.1 | WP_015440453.1 | -
L-alanine transaminase | 2-Oxoglutarate + L-Alanine <=> L-Glutamate + Pyruvate | cytosol | 2.6.1.2 | WP_015441480.1 | -
Aspartate transaminase | 2-Oxoglutarate + L-Aspartate <=> L-Glutamate + Oxaloacetate | cytosol | 2.6.1.1 | WP_015442260.1 or WP_041298884.1 or WP_083908226.1 | -
L-aspartate oxidase | L-Aspartate + H2O + O2 => Hydrogen peroxide + Ammonium + Oxaloacetate | cytosol | 1.4.3.2 | WP_015440853.1 | -

Genes: WP_015440453.1, WP_015441480.1, WP_015440853.1, WP_015442260.1, WP_041298884.1, WP_083908226.1

Subsystem: Alanine and Aspartate Metabolism